1,4-dihydroxy-2-naphthoate biosynthesis in Nostoc commune NIES-4072

Class: Quinol/quinone metabolism. Proteins placed by automatic annotation (unreviewed entries).

Sub-pathway: 1,4-dihydroxy-2-naphthoate from chorismate
Step 2 of 7: 2-succinyl-5-enolpyruvyl-6-hydroxy-3-cyclohexene-1-carboxylic-acid synthase (EC 2.2.1.9). Genes: menD (NIES4072_50890, A0A2R5FSX1)
  isochorismate + 2-oxoglutarate + H(+) = 5-enolpyruvoyl-6-hydroxy-2-succinyl-cyclohex-3-ene-1-carboxylate + CO2 [RHEA:25593]
Step 3 of 7: 2-succinyl-6-hydroxy-2,4-cyclohexadiene-1-carboxylate synthase (EC 4.2.99.20). Genes: menH (NIES4072_54690, A0A2R5FSQ0)
  5-enolpyruvoyl-6-hydroxy-2-succinyl-cyclohex-3-ene-1-carboxylate = (1R,6R)-6-hydroxy-2-succinyl-cyclohexa-2,4-diene-1-carboxylate + pyruvate [RHEA:25597]
Step 4 of 7: o-succinylbenzoate synthase (EC 4.2.1.113). Genes: menC (NIES4072_30900, A0A2R5FT96)
  (1R,6R)-6-hydroxy-2-succinyl-cyclohexa-2,4-diene-1-carboxylate = 2-succinylbenzoate + H2O [RHEA:10196]
Step 6 of 7: 1,4-dihydroxy-2-naphthoyl-CoA synthase (EC 4.1.3.36). Genes: menB (NIES4072_50110, A0A2R5FRD9)
  2-succinylbenzoyl-CoA + H(+) = 1,4-dihydroxy-2-naphthoyl-CoA + H2O [RHEA:26562]
Step 7 of 7: 1,4-dihydroxy-2-naphthoyl-CoA hydrolase (EC 3.1.2.28). Genes: NIES4072_30880 (A0A2R5FUB5)
  1,4-dihydroxy-2-naphthoyl-CoA + H2O = 1,4-dihydroxy-2-naphthoate + CoA + H(+) [RHEA:26309]
